One subsystem of EMBL GEMs Lactobacillus zymae ACA DC 3411, a genome-scale metabolic model of Lactobacillus zymae ACA DC 3411: 24 reactions and 8 genes.
The model file names no subsystems; reactions are grouped by the subsystem or pathway that their identifiers have in BiGG, VMH, KEGG or MetaCyc, so a group may be only a fragment of its pathway.

1. FMNH2-dependent monooxygenase, EC 1.14.14.5
   Reduced FMN + Isethionic acid + O2 => FMN + Glycolaldehyde + H+ + H2O + Sulfite  (cytosol)

2. Fe-enterobactin transport via ABC system (periplasm), EC 3.6.3.34
   ATP [cytosol] + H2O [cytosol] + Fe-enterobactin [periplasm] => ADP [cytosol] + Fe-enterobactin [cytosol] + H+ [cytosol] + Phosphate [cytosol]

3. Fe-enterobactin reduction (Fe(III)-unloading)
   Flavin adenine dinucleotide reduced + 2 Fe-enterobactin => 2 Enterochelin + Flavin adenine dinucleotide oxidized + 2 Fe2+ + 2 H+  (cytosol)

4. Enterochelin transport (secretion periplasm)
   Enterochelin [periplasm] + H+ [periplasm] => H+ [cytosol] + Enterochelin [extracellular space]

5. Magnesium (Mg+2) ABC transporter (ubtake, periplasm), EC 3.6.3.2
   ATP [cytosol] + H2O [cytosol] + Magnesium [periplasm] => ADP [cytosol] + H+ [cytosol] + Magnesium [cytosol] + Phosphate [cytosol]
   Genes: WP_087742108.1

6. Manganese (Mn+2) transport out via proton antiport (periplasm)
   Mn2+ [cytosol] + H+ [periplasm] => H+ [cytosol] + Mn2+ [periplasm]
   Genes: WP_057733062.1

7. Sodium transport out via proton antiport (cytoplasm to periplasm)
   Sodium [cytosol] + H+ [periplasm] => H+ [cytosol] + Sodium [periplasm]
   Genes: WP_087742143.1 or WP_087742709.1

8. Ammonia reversible transport (periplasm)
   Ammonium [periplasm] <=> Ammonium [cytosol]
   Genes: WP_087742067.1 (can also be spontaneous)

9. Salmochelin S4 Fe III transport via ABC system periplasm
   ATP [cytosol] + H2O [cytosol] + Salmochelin-S4-Fe-III [periplasm] => ADP [cytosol] + H+ [cytosol] + Phosphate [cytosol] + Salmochelin-S4-Fe-III [cytosol]

10. Salmochelin S4 Fe III reduction Fe III unloading
   Flavin adenine dinucleotide reduced + 2 Salmochelin-S4-Fe-III => Flavin adenine dinucleotide oxidized + 2 Fe2+ + 2 H+ + 2 Salmochelin-S4  (cytosol)

11. Salmochelin S4 transport secretion periplasm
   H+ [periplasm] + Salmochelin-S4 [periplasm] => H+ [cytosol] + Salmochelin-S4 [extracellular space]

12. Cadmium (Cd+2) transport out via proton antiport (periplasm)
   Cadmium [cytosol] + H+ [periplasm] => H+ [cytosol] + Cadmium [periplasm]
   Genes: WP_057733062.1

13. Cadmium (+2) transport in via permease (no H+)
   Cadmium [periplasm] => Cadmium [cytosol]

14. Cobalt (Co+2) ABC transporter (periplasm)
   ATP [cytosol] + Co2+ [cytosol] + H2O [cytosol] => ADP [cytosol] + H+ [cytosol] + Phosphate [cytosol] + Co2+ [periplasm]
   Genes: WP_087742405.1

15. Cobalt transport in via permease (no H+)
   Co2+ [periplasm] => Co2+ [cytosol]

16. Cobalt (Co+2) transport out via proton antiport (periplasm)
   Co2+ [cytosol] + H+ [periplasm] => H+ [cytosol] + Co2+ [periplasm]
   Genes: WP_057733062.1

17. Copper (Cu+2) ABC transporter (periplasm), EC 3.6.3.4
   ATP [cytosol] + Cu2+ [cytosol] + H2O [cytosol] => ADP [cytosol] + H+ [cytosol] + Phosphate [cytosol] + Cu2+ [periplasm]
   Genes: WP_087741287.1

18. Copper transport in via permease (no H+)
   Cu2+ [periplasm] => Cu2+ [cytosol]

19. Potassium transport in via proton symport (periplasm)
   H+ [periplasm] + Potassium [periplasm] => H+ [cytosol] + Potassium [cytosol]
   Genes: WP_087742099.1

20. Potassium transport out via proton antiport (periplasm)
   Potassium [cytosol] + H+ [periplasm] => H+ [cytosol] + Potassium [periplasm]
   Genes: WP_087742143.1 or WP_087742709.1

21. Nickle (Ni+2) transport out via proton antiport (periplasm)
   Nickel [cytosol] + H+ [periplasm] => H+ [cytosol] + Nickel [periplasm]
   Genes: WP_057733062.1

22. Nickel (+2) transport in via permease (no H+)
   Nickel [periplasm] => Nickel [cytosol]

23. Zinc (Zn+2) transport out via proton antiport (periplasm)
   Zinc [cytosol] + H+ [periplasm] => H+ [cytosol] + Zinc [periplasm]
   Genes: WP_057733062.1

24. Zinc transport in via permease (no H+)
   Zinc [periplasm] => Zinc [cytosol]

Genes: WP_057733062.1, WP_087742405.1, WP_087741287.1, WP_087742099.1, WP_087742143.1, WP_087742709.1, WP_087742108.1, WP_087742067.1

Subsystem: Inorganic Ion Transport and Metabolism